Citric acid cycle in Fusobacterium massiliense DSM 103085
Subsystem of AGORA2 Fusobacterium massiliense DSM 103085, a genome-scale metabolic model of Fusobacterium massiliense DSM 103085, version 2.01. It holds 6 reactions and 1 gene.

reaction | equation | compartment | EC | gene rule | PMID
malic enzyme (NAD) | L-malate + NAD+ -> CO2 + NADH + Pyruvate | cytosol | 1.1.1.38 | BQ2505_RS06155 | -
succinate dehyrdogenase | FADH2 + Ubiquinone-8 <-> FAD + Ubiquinol-8 | cytosol | 1.3.99.1 | - | -
fumarate reductase | Fumarate + Menaquinol 8 -> Menaquinone 8 + Succinate | cytosol | 1.3.99.1 | - | -
succinate dehydrogenase | FAD + Succinate <-> FADH2 + Fumarate | cytosol | 1.3.5.2 | - | -
fumarate reductase | 2-Demethylmenaquinol 8 + Fumarate -> 2-Demethylmenaquinone 8 + Succinate | cytosol | 1.3.99.1 | - | -
fumarate reductase | Fumarate + Ubiquinol-8 -> Ubiquinone-8 + Succinate | cytosol | 1.3.99.1 | - | -